# Fatty acid elongation - Phoxinus phoxinus (Eurasian minnow)
KEGG pathway pphx00062
Organism: Phoxinus phoxinus (Eurasian minnow)
The steps and any description are KEGG's general ones. This genome's genes are matched to them by orthology.
Only part of this genome's gene assignments is listed here.
Class: Metabolism > Lipid metabolism

[Fatty acid elongation in mitochondria (module M00085, partly present)]
Step 1: Acyl-CoA + Acetyl-CoA => 3-Oxoacyl-CoA. Acyl-CoA + Acetyl-CoA <=> CoA + 3-Oxoacyl-CoA (R00391, EC 2.3.1.16). Catalysed by acetyl-CoA acyltransferase 2: acaa2 (307011166).
Step 2: 3-Oxoacyl-CoA <=> (3S)-3-Hydroxyacyl-CoA. Reaction R01778.
Step 3: (3S)-3-Hydroxyacyl-CoA <=> trans-2,3-Dehydroacyl-CoA. Reaction R02685.
Step 4: trans-2,3-Dehydroacyl-CoA => Acyl-CoA. Acyl-CoA + NADP+ <=> trans-2,3-Dehydroacyl-CoA + NADPH + H+ (R07162, EC 1.3.1.38). Catalysed by mitochondrial enoyl-[acyl-carrier protein] reductase / trans-2-enoyl-CoA reductase: LOC306983393 (306983393), mecr (307005009).
Step 5: From the substrate of step 1: Butanoyl-CoA + Acetyl-CoA => 3-Oxohexanoyl-CoA. Acetyl-CoA + Butanoyl-CoA <=> CoA + 3-Oxohexanoyl-CoA (R01177, EC 2.3.1.16). Catalysed by acetyl-CoA acyltransferase 2: acaa2.
Step 6: 3-Oxohexanoyl-CoA <=> (S)-Hydroxyhexanoyl-CoA. Reaction R04748.
Step 7: (S)-Hydroxyhexanoyl-CoA <=> trans-Hex-2-enoyl-CoA. Reaction R04749.
Step 8: trans-Hex-2-enoyl-CoA => Hexanoyl-CoA. trans-Hex-2-enoyl-CoA + NADPH + H+ <=> Hexanoyl-CoA + NADP+ (R06985, EC 1.3.1.38). Catalysed by mitochondrial enoyl-[acyl-carrier protein] reductase / trans-2-enoyl-CoA reductase: LOC306983393, mecr.
Step 9: Hexanoyl-CoA + Acetyl-CoA => 3-Oxooctanoyl-CoA. Hexanoyl-CoA + Acetyl-CoA <=> CoA + 3-Oxooctanoyl-CoA (R04747, EC 2.3.1.16). Catalysed by acetyl-CoA acyltransferase 2: acaa2.
Step 10: 3-Oxooctanoyl-CoA <=> (S)-3-Hydroxyoctanoyl-CoA. Reaction R04745.
Step 11: (S)-3-Hydroxyoctanoyl-CoA <=> trans-Oct-2-enoyl-CoA. Reaction R04746.
Step 12: trans-Oct-2-enoyl-CoA => Octanoyl-CoA. Octanoyl-CoA + NADP+ <=> trans-Oct-2-enoyl-CoA + NADPH + H+ (R03776, EC 1.3.1.38). Catalysed by mitochondrial enoyl-[acyl-carrier protein] reductase / trans-2-enoyl-CoA reductase: LOC306983393, mecr.
Step 13: Octanoyl-CoA + Acetyl-CoA => 3-Oxodecanoyl-CoA. Octanoyl-CoA + Acetyl-CoA <=> CoA + 3-Oxodecanoyl-CoA (R03778, EC 2.3.1.16). Catalysed by acetyl-CoA acyltransferase 2: acaa2.
Step 14: 3-Oxodecanoyl-CoA <=> (S)-Hydroxydecanoyl-CoA. Reaction R04743.
Step 15: (S)-Hydroxydecanoyl-CoA <=> trans-Dec-2-enoyl-CoA. Reaction R04744.
Step 16: trans-Dec-2-enoyl-CoA => Decanoyl-CoA. Decanoyl-CoA + NADP+ <=> trans-Dec-2-enoyl-CoA + NADPH + H+ (R04753, EC 1.3.1.38). Catalysed by mitochondrial enoyl-[acyl-carrier protein] reductase / trans-2-enoyl-CoA reductase: LOC306983393, mecr.
Step 17: Decanoyl-CoA + Acetyl-CoA => 3-Oxododecanoyl-CoA. Decanoyl-CoA + Acetyl-CoA <=> CoA + 3-Oxododecanoyl-CoA (R04742, EC 2.3.1.16). Catalysed by acetyl-CoA acyltransferase 2: acaa2.
Step 18: 3-Oxododecanoyl-CoA <=> (S)-3-Hydroxydodecanoyl-CoA. Reaction R04741.
Step 19: (S)-3-Hydroxydodecanoyl-CoA <=> 2-trans-Dodecenoyl-CoA. Reaction R04170.
Step 20: 2-trans-Dodecenoyl-CoA => Lauroyl-CoA. Lauroyl-CoA + NADP+ <=> 2-trans-Dodecenoyl-CoA + NADPH + H+ (R03856, EC 1.3.1.38). Catalysed by mitochondrial enoyl-[acyl-carrier protein] reductase / trans-2-enoyl-CoA reductase: LOC306983393, mecr.
Step 21: Lauroyl-CoA + Acetyl-CoA => 3-Oxotetradecanoyl-CoA. Lauroyl-CoA + Acetyl-CoA <=> CoA + 3-Oxotetradecanoyl-CoA (R03858, EC 2.3.1.16). Catalysed by acetyl-CoA acyltransferase 2: acaa2.
Step 22: 3-Oxotetradecanoyl-CoA <=> (S)-3-Hydroxytetradecanoyl-CoA. Reaction R04739.
Step 23: (S)-3-Hydroxytetradecanoyl-CoA <=> trans-Tetradec-2-enoyl-CoA. Reaction R04740.
Step 24: trans-Tetradec-2-enoyl-CoA => Tetradecanoyl-CoA. Tetradecanoyl-CoA + NADP+ <=> trans-Tetradec-2-enoyl-CoA + NADPH + H+ (R03989, EC 1.3.1.38). Catalysed by mitochondrial enoyl-[acyl-carrier protein] reductase / trans-2-enoyl-CoA reductase: LOC306983393, mecr.
Step 25: Tetradecanoyl-CoA + Acetyl-CoA => 3-Oxopalmitoyl-CoA. Tetradecanoyl-CoA + Acetyl-CoA <=> CoA + 3-Oxopalmitoyl-CoA (R03991, EC 2.3.1.16). Catalysed by acetyl-CoA acyltransferase 2: acaa2.
Step 26: 3-Oxopalmitoyl-CoA <=> (S)-3-Hydroxyhexadecanoyl-CoA. Reaction R04737.
Step 27: (S)-3-Hydroxyhexadecanoyl-CoA <=> trans-Hexadec-2-enoyl-CoA. Reaction R04738.
Step 28: trans-Hexadec-2-enoyl-CoA => Palmitoyl-CoA. Palmitoyl-CoA + NADP+ <=> trans-Hexadec-2-enoyl-CoA + NADPH + H+ (R01278, EC 1.3.1.38). Catalysed by mitochondrial enoyl-[acyl-carrier protein] reductase / trans-2-enoyl-CoA reductase: LOC306983393, mecr.

[Further reactions]
  Palmitoyl-CoA => Hexadecanoic acid. Palmitoyl-CoA + H2O <=> CoA + Hexadecanoic acid (R01274, EC 3.1.2.2, 3.1.2.22). Catalysed by palmitoyl-protein thioesterase: ppt2b (306986615), ppt1 (306987534); acyl-coenzyme A thioesterase 7: acot7 (307011556).
  Long-chain acyl-CoA => Long-chain fatty acid. Long-chain acyl-CoA + H2O <=> Long-chain fatty acid + CoA (R09450, EC 3.1.2.2). Catalysed by acyl-coenzyme A thioesterase 7: acot7.
